# Vesicle trafficking > post-Golgi trafficking > clathrin coated vesicle (CCV) machinery > AP-4 vacuole cargo adaptor complex > medium subunit mu (AP4M)

Organism: Allium sativum
Source: MapMan bin assignment (PLAZA 5.0)

Genes assigned to this bin (3):
- Asa0G05221
- Asa2G06092
- Asa7G06543

Identifier: 22.3.1.5.3
Parent bin: Vesicle trafficking > post-Golgi trafficking > clathrin coated vesicle (CCV) machinery > AP-4 vacuole cargo adaptor complex
